Vesicle trafficking > post-Golgi trafficking > clathrin coated vesicle (CCV) machinery > AP-4 vacuole cargo adaptor complex > large subunit beta (AP4B)
Cardamine hirsuta, MapMan bin assignment (PLAZA 5.0)

Identifier: 22.3.1.5.2
Parent bin: Vesicle trafficking > post-Golgi trafficking > clathrin coated vesicle (CCV) machinery > AP-4 vacuole cargo adaptor complex

Genes assigned to this bin (1):
- CARHR201730
